MapMan bin: Phytohormone action > signalling peptides > NCRP (non-cysteine-rich-peptide) category > GLV/RGF/CLEL-peptide activity > RGF-precursor polypeptide
Species: Cucumis sativus L.
Database: MapMan bin assignment (PLAZA 5.0)
Identifier: 11.10.1.8.1
Parent bin: Phytohormone action > signalling peptides > NCRP (non-cysteine-rich-peptide) category > GLV/RGF/CLEL-peptide activity

Genes assigned to this bin (8):
- CsaV3_2G017800
- CsaV3_5G033480
- CsaV3_6G035890
- CsaV3_1G006300
- CsaV3_4G009950
- CsaV3_2G017770
- CsaV3_3G002810
- CsaV3_1G028420
